Pathway: Ribosome biogenesis in eukaryotes - Parascardovia denticolens
KEGG pathway pdo03008
Organism: Parascardovia denticolens (Prokaryotes > Bacteria > Actinomycetota > Parascardovia)
The steps and any description are KEGG's general ones. This genome's genes are matched to them by orthology.
Class: Genetic Information Processing > Translation

Genes:
- PSDT_0373: ribonuclease III [K03685; EC 3.1.26.3]
- PSDT_1072: oligoribonuclease [K13288; EC 3.1.-.-]
